L-phenylalanine biosynthesis in Orrella dioscoreae

Class: Amino-acid biosynthesis. Proteins placed by automatic annotation (unreviewed entries).

Sub-pathway: phenylpyruvate from prephenate
Step 1 of 1: prephenate dehydratase (EC 4.2.1.51). Genes: ODI_R0366 (A0A1C3K4F8)
  prephenate + H(+) = 3-phenylpyruvate + CO2 + H2O [RHEA:21648]
Step 1 of 1: prephenate dehydratase (EC 4.2.1.51); chorismate mutase (EC 5.4.99.5). Genes: ODI_R1519 (A0A1C3K810)
  prephenate + H(+) = 3-phenylpyruvate + CO2 + H2O [RHEA:21648]
  chorismate = prephenate [RHEA:13897]
